EMBL GEMs Lentibacillus halodurans CGMCC 1 3702: Lipids
Organism: Lentibacillus halodurans CGMCC 1 3702
6 reactions and 6 genes.
The model file names no subsystems; reactions are grouped by the subsystem or pathway that their identifiers have in BiGG, VMH, KEGG or MetaCyc, so a group may be only a fragment of its pathway.

1. Acetyl CoA C acyltransferase  decanoyl CoA (ACACT5r_1), EC 2.3.1.16
   Acetyl-CoA + Decanoyl CoA ⇌ 3-Oxododecanoyl-CoA + CoA  (cytosol)
   Genes: WP_090234628.1

2. Acetyl CoA C acyltransferase  dodecanoyl CoA (ACACT6r_1)
   Acetyl-CoA + Dodecanoyl CoA n C120CoA ⇌ 3-Oxotetradecanoyl-CoA + CoA  (cytosol)
   Genes: WP_090234628.1

3. Acyl CoA dehydrogenase  2 methylbutnoyl CoA (ACOAD20), EC 1.3.99.2
   O2 + 2 2-Methylbutanoyl-CoA → 2 H2O + 2 Trans-2-Methylbut-2-enoyl-CoA  (cytosol)
   Genes: WP_090232771.1 or WP_090234630.1

4. Acyl CoA dehydrogenase  decanoyl CoA (ACOAD4_1), EC 1.1.1, 1.3.99.3
   NAD+ + Decanoyl CoA ⇌ Trans-Dec-2-enoyl-CoA + H+ + NADH  (cytosol)
   Genes: WP_090239500.1 or WP_090239503.1

5. Acyl CoA dehydrogenase  dodecanoyl CoA (ACOAD5_1)
   NAD+ + Dodecanoyl CoA n C120CoA ⇌ H+ + NADH + Trans Dodec 2 enoyl CoA  (cytosol)
   Genes: WP_090239500.1 or WP_090239503.1

6. 3 hydroxyacyl CoA dehydrogenase (HACOADr)
   NAD+ + 3-Hydroxy-2-methylpropanoate → H+ + NADH + S Methylmalonate semialdehyde  (cytosol)
   Genes: WP_090234626.1